D-Amino acid metabolism - Lignipirellula cremea
KEGG pathway lcre00470
Organism: Lignipirellula cremea (Prokaryotes > Bacteria > Planctomycetota > Lignipirellula)
Derived from the reference map by orthology, which does not show that the pathway is active here.
Class: Metabolism > Metabolism of other amino acids

[Hydroxyproline degradation, trans-4-hydroxy-L-proline => 2-oxoglutarate (module M00948, partly present)]
1. Hydroxyproline <=> cis-4-Hydroxy-D-proline (R03296, EC 5.1.1.8). Catalysed by 4-hydroxyproline epimerase: Pla8534_64190.
2. cis-4-Hydroxy-D-proline => 1-Pyrroline-4-hydroxy-2-carboxylate. Reaction R11428. No gene is listed for this step.
3. 1-Pyrroline-4-hydroxy-2-carboxylate => 2,5-Dioxopentanoate. 1-Pyrroline-4-hydroxy-2-carboxylate + H2O <=> 2,5-Dioxopentanoate + Ammonia (R02280, EC 3.5.4.22). Catalysed by 1-pyrroline-4-hydroxy-2-carboxylate deaminase: dapA_1 (Pla8534_37840).
4. 2,5-Dioxopentanoate => 2-Oxoglutarate. 2,5-Dioxopentanoate + NADP+ + H2O <=> 2-Oxoglutarate + NADPH + H+ (R00264, EC 1.2.1.26). Catalysed by 2,5-dioxopentanoate dehydrogenase: aldH (Pla8534_61120).

[Further reactions]
  D-Glutamine => D-Glutamate. D-Glutamine + H2O <=> D-Glutamate + Ammonia (R01579, EC 3.5.1.2). Catalysed by phosphoribosylformylglycinamidine synthase subunit PurQ / glutaminase: purQ (Pla8534_45770).
  D-Glutamate => N-Acetyl-D-glutamate. D-Glutamate + Acetyl-CoA <=> N-Acetyl-D-glutamate + CoA (R13096, EC 2.3.1.-). Catalysed by D-glutamate N-acetyltransferase: Pla8534_34250.
  N-Acetyl-D-glutamate <=> N-Acetyl-L-glutamate (R13097, EC 5.1.1.25). Catalysed by L-Ala-D/L-Glu epimerase / N-acetyl-D-glutamate racemase: ykfB_1 (Pla8534_11040), ycjG (Pla8534_47070).
  D-Phenylalanine => Phenylpyruvate. D-Phenylalanine + H2O + Quinone <=> Phenylpyruvate + Ammonia + Hydroquinone (R01374, EC 1.4.5.1). Catalysed by D-amino-acid dehydrogenase: dadA_1 (Pla8534_37830).
  LL-2,6-Diaminoheptanedioate <=> meso-2,6-Diaminoheptanedioate (R02735, EC 5.1.1.7). Catalysed by diaminopimelate epimerase: dapF (Pla8534_30390).
  meso-2,6-Diaminoheptanedioate => L-Lysine. meso-2,6-Diaminoheptanedioate <=> L-Lysine + CO2 (R00451, EC 4.1.1.20). Catalysed by diaminopimelate decarboxylase: lysA (Pla8534_55340).
